Pathway: Motor proteins - Danaus plexippus (monarch butterfly)
KEGG pathway dpl04814
Organism: Danaus plexippus (monarch butterfly) (Eukaryotes > Animals > Insects > Lepidoptera)
Derived from the reference map by orthology, which does not show that the pathway is active here.
Class: Cellular Processes > Cell motility

Genes:
* KGM_210241B: Cytoplasmic dynein 1 intermediate chain [K10415]
* KGM_201574: Cytoplasmic dynein 1 light intermediate chain 2 [K10416]
* KGM_211799: Cytoplasmic dynein 1 light intermediate chain 2 [K10416]
* KGM_208480: hypothetical protein [K10417]
* KGM_206819: Dynein light chain 2 cytoplasmic [K10418]
* KGM_200196: dynein light chain roadblock-type 2 like protein [K10419]
* KGM_207221: roadblock [K10419]
* KGM_207222: roadblock [K10419]
* KGM_216165: robl [K10419]
* KGM_216169: dynein light chain roadblock-type 2 like protein [K10419]
* KGM_208175: dynein molecular motor protein light chain 1 [K10420]
* KGM_212495: putative cytoplasmic dynein light chain [K10420]
* KGM_201289: Dynein-1-beta heavy chain [K10408]
* KGM_201355: putative dynein heavy chain [K10408]
* KGM_201379: putative Dynein-1-alpha heavy chain flagellar inner arm I1 complex [K10408]
* KGM_202795: putative dynein axonemal heavy chain protein [K10408]
* KGM_203785: putative dynein heavy chain [K10408]
* KGM_203786: dynein heavy chain [K10408]
* KGM_209079: putative Dynein beta chain ciliary [K10408]
* KGM_210452: putative ciliary dynein heavy chain [K10408]
* KGM_214632: dynein heavy chain [K10408]
* KGM_214653: putative ciliary dynein heavy chain [K10408]
* KGM_215748: putative dynein heavy chain [K10408]
* KGM_214667A: Dynein intermediate chain 2 ciliary [K10409]
* KGM_201832: hypothetical protein [K11143]
* KGM_204324: dynein intermediate chain 3 ciliary like protein [K11143]
* KGM_204352: hypothetical protein [K11143]
* KGM_204855: hypothetical protein [K11143]
* KGM_205570: WD repeat-containing protein 63 [K24722]
* KGM_209573: WD repeat-containing protein 78 [K24723]
* KGM_211585: putative axonemal inner arm dynein light chain [K10410]
* KGM_212953: putative dynein light chain [K10411]
* KGM_213092: Dynein light chain 1 axonemal [K10411]
* KGM_212413: putative dynein light chain 4 axonemal [K10412]
* KGM_207366: dynactin [K04648]
* KGM_211500: dynactin [K04648]
* KGM_200821: dynactin [K10424]
* KGM_208702: dynactin subunit 3 [K10425]
* KGM_210246: hypothetical protein [K10426]
* KGM_204932: dynactin 4 protein [K10427]
* KGM_208977: Lethal [K10428]
* KGM_215022: ARP1 actin-related protein 1 protein A [K16575]
* KGM_209047: actin-related protein 10 [K16576]
* KGM_206006: F-actin-capping protein subunit alpha [K10364]
* KGM_204690: F-actin capping protein beta subunit [K10365]
* KGM_201800: hypothetical protein [K16756]
* KGM_215783: hook protein [K16536]
* KGM_203334: Tubulin alpha-1 chain [K07374]
* KGM_209136: putative tubulin alpha 6 [K07374]
* KGM_210217: alpha-tubulin [K07374]
* KGM_211429: alpha-tubulin [K07374]
* KGM_214479: Tubulin alpha-3C/D chain [K07374]
* KGM_200511: beta tubulin [K07375]
* KGM_200512: tubulin beta-1 chain [K07375]
* KGM_202402: beta-tubulin [K07375]
* KGM_202403: putative beta1-tubulin [K07375]
* KGM_202417: beta-tubulin [K07375]
* KGM_209862A: putative beta1-tubulin [K07375]
* KGM_209862B: putative beta1-tubulin [K07375]
* KGM_213385: beta-tubulin [K07375]
* KGM_213386: beta-tubulin [K07375]
* KGM_213388: beta-tubulin [K07375]
* KGM_215440: tubulin beta 4B class IVb [K07375]
* KGM_202206: Tubulin gamma-1 chain [K10389]
* KGM_205065: kinesin heavy chain [K10396; EC 5.6.1.3]
* KGM_210015: kinesin light chain like protein [K10407]
* KGM_205222B: putative Kif-3 [K10394]
* KGM_205821: hypothetical protein [K20196]
* KGM_214172: putative kinesin-associated protein [K25388]
* KGM_215497: Kinesin protein unc-104 [K10392]
* KGM_202903: hypothetical protein [K17914]
* KGM_215745A: Kinesin protein KIF13A [K17914]
* KGM_212871: kinesin protein KIF16B [K17916]
* KGM_202874: chromosome-associated kinesin KIF4 like protein [K10395]
* KGM_215693: Kinesin protein KIF21A [K24185]
* KGM_215184: hypothetical protein [K10398]
* KGM_203107: kinesin protein KIF23 [K17387]
* KGM_202033: kinesin protein 7 [K11498]
* KGM_209928: Kinesin protein KIF18A [K10401]
* KGM_200259: hypothetical protein [K26157]
* KGM_205108: hypothetical protein [K10404]
* KGM_200831: kinesin heavy chain [K10399]
* KGM_206377: kinesin protein A [K10393]
* KGM_213806: kinesin protein Ncd [K10405; EC 5.6.1.4]
* KGM_201190: putative myosin IA [K10356]
* KGM_210538: putative unconventional myosin 95e [K10356]
* KGM_203657: myosin-IIIa like protein [K08834; EC 2.7.11.1]
* KGM_214090: Neither inactivation nor afterpotential protein C [K08834; EC 2.7.11.1]
* KGM_209828: myosin VI [K10358]
* KGM_201294A: myosin-VIIa isoform 1 [K10359]
* KGM_214283: putative myosin-VIIa [K10359]
* KGM_210812: myosin XV [K10361]
* KGM_207000A: myosin-XVIIIa isoform 1 [K10362]
* KGM_207001: hypothetical protein [K10362]
* KGM_206365: Myosin heavy chain muscle [K17751]
* KGM_215054: myosin heavy chain non-muscle isoform 1 [K10352]
* KGM_209474: nonmuscle myosin essential light chain [K12751]
* KGM_206955: myosin light polypeptide 9 isoform B [K12757]
* KGM_200327: cytoplasmic actin A3b [K05692]
* KGM_200328: actin 5C isoform B [K05692]
* KGM_207542: actin [K05692]
* KGM_204739: troponin T transcript variant B [K12046]
* KGM_209334: Troponin I [K12044]
* KGM_205414: hypothetical protein [K10373]
* KGM_205415: Tropomyosin [K10373]
* KGM_205416: hypothetical protein [K10373]
* KGM_205419: tropomyosin-1 [K10373]
